MapMan bin: Amino acid metabolism > biosynthesis > aspartate family > aspartate-derived amino acids > threonine
Species: Oryza sativa ssp. indica
Database: MapMan bin assignment (PLAZA 5.0)
Identifier: 4.1.2.2.7
Parent bin: Amino acid metabolism > biosynthesis > aspartate family > aspartate-derived amino acids
Child terms with annotated genes: Amino acid metabolism > biosynthesis > aspartate family > aspartate-derived amino acids > threonine > threonine synthase (2)

Amino acid metabolism > biosynthesis > aspartate family > aspartate-derived amino acids > threonine > threonine synthase (2):
OsR498G0101813200.01, OsR498G0511291300.01
